A KEGG organism pathway
Organism: Sphingomonas paeninsulae (Prokaryotes > Bacteria > Alphaproteobacteria > Sphingomonas)
Genes are placed on KEGG's reference pathway by orthology. The organism may not use every step.

## Reactions
- L-Aspartate => 4-Phospho-L-aspartate. ATP + L-Aspartate <=> ADP + 4-Phospho-L-aspartate (R00480, EC 2.7.2.4). Catalysed by aspartate kinase: D3Y57_11725.
- Sulfate => Adenylyl sulfate. ATP + Sulfate <=> Diphosphate + Adenylyl sulfate (R00529, EC 2.7.7.4). Catalysed by bifunctional enzyme CysN/CysC: cysN (D3Y57_04570), cysN (D3Y57_11200); sulfate adenylyltransferase subunit 2: cysD (D3Y57_04565), cysD (D3Y57_11195).
- Pyruvate + L-Aspartate 4-semialdehyde => (2S,4S)-4-Hydroxy-2,3,4,5-tetrahydrodipicolinate. L-Aspartate 4-semialdehyde + Pyruvate <=> (2S,4S)-4-Hydroxy-2,3,4,5-tetrahydrodipicolinate + H2O (R10147, EC 4.3.3.7). Catalysed by 4-hydroxy-tetrahydrodipicolinate synthase: D3Y57_05980.
- (2S,4S)-4-Hydroxy-2,3,4,5-tetrahydrodipicolinate => 2,3,4,5-Tetrahydrodipicolinate. 2,3,4,5-Tetrahydrodipicolinate + NAD+ + H2O <=> (2S,4S)-4-Hydroxy-2,3,4,5-tetrahydrodipicolinate + NADH + H+ (R04198, EC 1.17.1.8). Catalysed by 4-hydroxy-tetrahydrodipicolinate reductase: D3Y57_01630.
- (2S,4S)-4-Hydroxy-2,3,4,5-tetrahydrodipicolinate => 2,3,4,5-Tetrahydrodipicolinate. 2,3,4,5-Tetrahydrodipicolinate + NADP+ + H2O <=> (2S,4S)-4-Hydroxy-2,3,4,5-tetrahydrodipicolinate + NADPH + H+ (R04199, EC 1.17.1.8). Catalysed by 4-hydroxy-tetrahydrodipicolinate reductase: D3Y57_01630.
- (S)-4-Hydroxymandelate => 4-Hydroxyphenylglyoxylate. (S)-4-Hydroxymandelate + Oxygen <=> 4-Hydroxyphenylglyoxylate + Hydrogen peroxide (R06633, EC 1.1.3.46). Catalysed by 4-hydroxymandelate oxidase: D3Y57_07445.

## Other genes on the map
- D3Y57_06535: aspartate-semialdehyde dehydrogenase [K00133; EC 1.2.1.11]

This pathway is Monobactam biosynthesis - Sphingomonas paeninsulae.
KEGG pathway spha00261
Class: Metabolism > Biosynthesis of other secondary metabolites
